AGORA2 Mitsuokella jalaludinii ERR1022286: Cell wall biosynthesis
Organism: Mitsuokella jalaludinii ERR1022286
28 reactions and 15 genes.
Reactions are grouped by the subsystem they have in other AGORA2 strains.

- Acetyl-CoA + D-Glucosamine 1-phosphate → N-Acetyl-D-glucosamine 1-phosphate + Coenzyme A + proton in the cytoplasm. glucosamine-1-phosphate N-acetyltransferase (EC 2.3.1.157), encoded by ERR1022286.contigs.RAST.CDS.1875 and ERR1022286.contigs.RAST.CDS.1875. MetaNetX MNXR2417.
- Glycerol 3-phosphate + fa6coa,Iso-C16:0 CoA Isohexadecanoyl-CoA ⇌ 1-hexadecanoyl-sn-glycerol 3-phosphate + Coenzyme A in the cytoplasm. Hexadecanoyl(palmitoyl)-glycerol-3-phosphate O-acyltransferase, encoded by ERR1022286.contigs.RAST.CDS.535 and ERR1022286.contigs.RAST.CDS.1180. MetaNetX MNXR80496.
- D-Glucosamine 1-phosphate ⇌ D-Glucosamine 6-phosphate in the cytoplasm. phosphoglucosamine mutase (EC 5.4.2.10), encoded by ERR1022286.contigs.RAST.CDS.853. MetaNetX MNXR4183.
- Glycerol 3-phosphate + Stearoyl-CoA (n-C18:0CoA) → 1-octadecanoyl-sn-glycerol 3-phosphate + Coenzyme A in the cytoplasm. Stearoyl-glycerol-3-phosphate O-acyltransferase, encoded by ERR1022286.contigs.RAST.CDS.535 and ERR1022286.contigs.RAST.CDS.1180. MetaNetX MNXR92341.
- Glycerol 3-phosphate + Tetradecanoyl-CoA (n-C14:0CoA) ⇌ 1-tetradecanoyl-sn-glycerol 3-phosphate + Coenzyme A in the cytoplasm. Tetradecanoyl-CoA(myristoyl)-glycerol-3-phosphate O-acyltransferase, encoded by ERR1022286.contigs.RAST.CDS.1180 and ERR1022286.contigs.RAST.CDS.535. MetaNetX MNXR28660.
- dTDP-4-dehydro-6-deoxy-alpha-D-glucose(2-) → dTDP-4-dehydro-6-deoxy-L-mannose(2-) in the cytoplasm. DTDP-4-Dehydrorhamnose 3, 5-Epimerase (EC 5.1.3.13), no gene assigned. MetaNetX MNXR74752.
- Myristoyllipoteichoic acid (n=24), linked, unsubstituted + 24 UDP-N-acetyl-alpha-D-glucosamine(2-) ⇌ 24 proton + Myristoyllipoteichoic acid (n=24), linked, N-acetyl-D-glucosamine + 24 UDP in the cytoplasm. myristoyl-lipoteichoic acid synthesis (n=24), linked, N-acetylglucosamine substituted (EC 2.7.8.-), encoded by ERR1022286.contigs.RAST.CDS.1699. MetaNetX MNXR67455.
- Palmitoyllipoteichoic acid (n=24), linked, unsubstituted + 24 UDP-N-acetyl-alpha-D-glucosamine(2-) ⇌ 24 proton + Palmitoyllipoteichoic acid (n=24), linked, N-acetyl-D-glucosamine + 24 UDP in the cytoplasm. palmitoyl-lipoteichoic acid synthesis (n=24), linked, N-acetylglucosamine substituted (EC 2.7.8.-), encoded by ERR1022286.contigs.RAST.CDS.1699. MetaNetX MNXR67454.
- Stearoyllipoteichoic acid (n=24), linked, unsubstituted + 24 UDP-N-acetyl-alpha-D-glucosamine(2-) ⇌ 24 proton + Stearoyllipoteichoic acid (n=24), linked, N-acetyl-D-glucosamine + 24 UDP in the cytoplasm. stearoyl-lipoteichoic acid synthesis (n=24), linked, N-acetylglucosamine substituted (EC 2.7.8.-), encoded by ERR1022286.contigs.RAST.CDS.1699. MetaNetX MNXR67456.
- Anteisopentadecanoyllipoteichoic acid (n=24), linked, unsubstituted + 24 UDP-N-acetyl-alpha-D-glucosamine(2-) ⇌ Anteisopentadecanoyllipoteichoic acid (n=24), linked, N-acetyl-D-glucosamine + 24 proton + 24 UDP in the cytoplasm. anteisopentadecanoyl-lipoteichoic acid synthesis (n=24), linked, N-acetylglucosamine substituted (EC 2.7.8.-), encoded by ERR1022286.contigs.RAST.CDS.1699. MetaNetX MNXR67461.
- Anteisoheptadecanoyllipoteichoic acid (n=24), linked, unsubstituted + 24 UDP-N-acetyl-alpha-D-glucosamine(2-) ⇌ Anteisoheptadecanoyllipoteichoic acid (n=24), linked, N-acetyl-D-glucosamine + 24 proton + 24 UDP in the cytoplasm. anteisoheptadecanoyl-lipoteichoic acid synthesis (n=24), linked, N-acetylglucosamine substituted (EC 2.7.8.-), encoded by ERR1022286.contigs.RAST.CDS.1699. MetaNetX MNXR67458.
- Isotetradecanoyllipoteichoic acid (n=24), linked, unsubstituted + 24 UDP-N-acetyl-alpha-D-glucosamine(2-) ⇌ 24 proton + Isotetradecanoyllipoteichoic acid (n=24), linked, N-acetyl-D-glucosamine + 24 UDP in the cytoplasm. isotetradecanoyl-lipoteichoic acid synthesis (n=24), linked, N-acetylglucosamine substituted (EC 2.7.8.-), encoded by ERR1022286.contigs.RAST.CDS.1699. MetaNetX MNXR67459.
- Isopentadecanoyllipoteichoic acid (n=24), linked, unsubstituted + 24 UDP-N-acetyl-alpha-D-glucosamine(2-) ⇌ 24 proton + Isopentadecanoyllipoteichoic acid (n=24), linked, N-acetyl-D-glucosamine + 24 UDP in the cytoplasm. isopentadecanoyl-lipoteichoic acid synthesis (n=24), linked, N-acetylglucosamine substituted (EC 2.7.8.-), encoded by ERR1022286.contigs.RAST.CDS.1699. MetaNetX MNXR67460.
- Isohexadecanoyllipoteichoic acid (n=24), linked, unsubstituted + 24 UDP-N-acetyl-alpha-D-glucosamine(2-) ⇌ 24 proton + Isohexadecanoyllipoteichoic acid (n=24), linked, N-acetyl-D-glucosamine + 24 UDP in the cytoplasm. isohexadecanoyl-lipoteichoic acid synthesis (n=24), linked, N-acetylglucosamine substituted (EC 2.7.8.-), encoded by ERR1022286.contigs.RAST.CDS.1699. MetaNetX MNXR67462.
- Isoheptadecanoyllipoteichoic acid (n=24), linked, unsubstituted + 24 UDP-N-acetyl-alpha-D-glucosamine(2-) ⇌ 24 proton + Isoheptadecanoyllipoteichoic acid (n=24), linked, N-acetyl-D-glucosamine + 24 UDP in the cytoplasm. isoheptadecanoyl-lipoteichoic acid synthesis (n=24), linked, N-acetylglucosamine substituted (EC 2.7.8.-), encoded by ERR1022286.contigs.RAST.CDS.1699. MetaNetX MNXR67457.
- proton + Nicotinamide adenine dinucleotide phosphate - reduced + UDP-N-acetyl-3-O-(1-carboxyvinyl)-D-glucosamine → Nicotinamide adenine dinucleotide phosphate + UDP-N-acetylmuramate in the cytoplasm. UDP-N-acetylenolpyruvoylglucosamine reductase (EC 1.1.1.158), encoded by ERR1022286.contigs.RAST.CDS.979. MetaNetX MNXR55988.
- L-alanine + ATP + UDP-N-acetylmuramate → ADP + proton + hydrogenphosphate + UDP-N-acetylmuramoyl-L-alanine in the cytoplasm. UDP-N-acetylmuramoyl-L-alanine synthetase (EC 6.3.2.8), encoded by ERR1022286.contigs.RAST.CDS.888. MetaNetX MNXR55986.
- ATP + D-Glutamate + UDP-N-acetylmuramoyl-L-alanine → ADP + proton + hydrogenphosphate + UDP-N-acetylmuramoyl-L-alanyl-D-glutamate in the cytoplasm. UDP-N-acetylmuramoyl-L-alanyl-D-glutamate synthetase (EC 6.3.2.9), encoded by ERR1022286.contigs.RAST.CDS.890. MetaNetX MNXR5205.
- meso-2,6-Diaminoheptanedioate + ATP + UDP-N-acetylmuramoyl-L-alanyl-D-glutamate → ADP + proton + hydrogenphosphate + UDP-N-acetylmuramoyl-L-alanyl-D-gamma-glutamyl-meso-2,6-diaminopimelate in the cytoplasm. UDP-N-acetylmuramoyl-L-alanyl-D-glutamyl-meso-2,6-diaminopimelate synthetase (EC 6.3.2.13), encoded by ERR1022286.contigs.RAST.CDS.893. MetaNetX MNXR5186.
- D-Alanyl-D-alanine + ATP + UDP-N-acetylmuramoyl-L-alanyl-D-gamma-glutamyl-meso-2,6-diaminopimelate → ADP + proton + hydrogenphosphate + UDP-N-acetylmuramoyl-L-alanyl-D-glutamyl-meso-2,6-diaminopimeloyl-D-alanyl-D-alanine in the cytoplasm. UDP-N-acetylmuramoyl-L-alanyl-D-glutamyl-meso-2,6-diaminopimeloyl-D-alanyl-D-alanine synthetase (EC 6.3.2.15), no gene assigned. MetaNetX MNXR5251.
- Undecaprenyl phosphate + UDP-N-acetylmuramoyl-L-alanyl-D-glutamyl-meso-2,6-diaminopimeloyl-D-alanyl-D-alanine → Undecaprenyl-diphospho-N-acetylmuramoyl-L-alanyl-D-glutamyl-meso-2,6-diaminopimeloyl-D-alanyl-D-alanine + UMP in the cytoplasm. phospho-N-acetylmuramoyl-pentapeptide-transferase (meso-2,6-diaminopimelate) (EC 2.7.8.13), encoded by ERR1022286.contigs.RAST.CDS.891. MetaNetX MNXR4101.
- UDP-N-acetyl-alpha-D-glucosamine(2-) + Undecaprenyl-diphospho-N-acetylmuramoyl-L-alanyl-D-glutamyl-meso-2,6-diaminopimeloyl-D-alanyl-D-alanine → proton + Undecaprenyl-diphospho-N-acetylmuramoyl-(N-acetylglucosamine)-L-ala-D-glu-meso-2,6-diaminopimeloyl-D-ala-D-ala + UDP in the cytoplasm. UDP-N-acetylglucosamine-N-acetylmuramyl-(pentapeptide)pyrophosphoryl-undecaprenol N-acetylglucosamine transferase (EC 2.4.1.227), encoded by ERR1022286.contigs.RAST.CDS.889. MetaNetX MNXR55985.
- Peptidoglycan polymer (n-1 subunits) + proton + Undecaprenyl-diphospho-N-acetylmuramoyl-(N-acetylglucosamine)-L-ala-D-glu-meso-2,6-diaminopimeloyl-D-ala-D-ala → Peptidoglycan polymer (n subunits) + Carbon dioxide + Undecaprenyl diphosphate in the cytoplasm. Peptidoglycan subunit synthesis, encoded by ERR1022286.contigs.RAST.CDS.971 or ERR1022286.contigs.RAST.CDS.1358. MetaNetX MNXR67415.
- Water + Undecaprenyl diphosphate → proton + hydrogenphosphate + Undecaprenyl phosphate in the cytoplasm. undecaprenyl-diphosphatase (EC 3.6.1.27), encoded by ERR1022286.contigs.RAST.CDS.1879. MetaNetX MNXR55989.
- UDP-N-acetyl-alpha-D-glucosamine(2-) + Undecaprenyl phosphate → UMP + Undecaprenyl diphospho N-acetyl-glucosamine in the cytoplasm. UDP-N-acetylglucosamine:undecaprenylphosphate N-acetylglucosamine -1-phosphate transferase (EC 2.7.8.33), encoded by ERR1022286.contigs.RAST.CDS.1699. MetaNetX MNXR81467.
- UDP-N-acetylmuramoyl-L-alanyl-gamma-D-glutamyl-L-lysyl-D-alanyl-D-alanine + Undecaprenyl phosphate → Undecaprenyl-diphospho-N-acetylmuramoyl-L-alanyl-gamma-D-glutamyl-L-lysyl-D-alanyl-D-alanine + UMP in the cytoplasm. phospho-N-acetylmuramoyl-pentapeptide-transferase (gamma-glutamate) (EC 2.7.8.13), encoded by ERR1022286.contigs.RAST.CDS.891. MetaNetX MNXR55822.
- Undecaprenyl-diphospho-N-acetylmuramoyl-L-alanyl-gamma-D-glutamyl-L-lysyl-D-alanyl-D-alanine + UDP-N-acetyl-alpha-D-glucosamine(2-) → proton + Undecaprenyl-diphospho-N-acetylmuramoyl-(N-acetylglucosamine)-L-alanyl-gamma-D-glutamyl-L-lysyl-D-alanyl-D-alanine + UDP in the cytoplasm. UDP-N-acetylglucosamine-N-acetylmuramyl-(pentapeptide)pyrophosphoryl-undecaprenol N-acetylglucosamine transferase (EC 2.4.1.227), encoded by ERR1022286.contigs.RAST.CDS.889. MetaNetX MNXR55984.
- Farnesyl diphosphate + 8 Isopentenyl diphosphate → 8 Diphosphate + Undecaprenyl diphosphate in the cytoplasm. Undecaprenyl diphosphate synthase (EC 2.5.1.31), encoded by ERR1022286.contigs.RAST.CDS.340. MetaNetX MNXR55990.

Genes: ERR1022286.contigs.RAST.CDS.1699, ERR1022286.contigs.RAST.CDS.1875, ERR1022286.contigs.RAST.CDS.535, ERR1022286.contigs.RAST.CDS.1180, ERR1022286.contigs.RAST.CDS.891, ERR1022286.contigs.RAST.CDS.971, ERR1022286.contigs.RAST.CDS.1358, ERR1022286.contigs.RAST.CDS.853, ERR1022286.contigs.RAST.CDS.893, ERR1022286.contigs.RAST.CDS.889, ERR1022286.contigs.RAST.CDS.890, ERR1022286.contigs.RAST.CDS.888, ERR1022286.contigs.RAST.CDS.979, ERR1022286.contigs.RAST.CDS.1879, ERR1022286.contigs.RAST.CDS.340